Phospholipid metabolism in Falsibacillus albus

Class: Lipid metabolism. Proteins placed by automatic annotation (unreviewed entries).

Member: acyl phosphate:glycerol-3-phosphate acyltransferase (EC 2.3.1.275). Genes: plsY (D9X91_16895, A0A3L7JU76), plsY (D9X91_07665, A0A3L7K192)
  an acyl phosphate + sn-glycerol 3-phosphate = a 1-acyl-sn-glycero-3-phosphate + phosphate [RHEA:34075]
Member: phosphate acyltransferase (EC 2.3.1.274). Genes: plsX (D9X91_09135, A0A3L7JYA1)
  a fatty acyl-[ACP] + phosphate = an acyl phosphate + holo-[ACP] [RHEA:42292]
